Pathway: Oxidative phosphorylation - Brevibacillus borstelensis
KEGG pathway bbor00190
Organism: Brevibacillus borstelensis (Prokaryotes > Bacteria > Bacilli > Brevibacillus)
Derived from the reference map by orthology, which does not show that the pathway is active here.
Only part of this genome's gene assignments is listed here.
Class: Metabolism > Energy metabolism

[Reactions]
- Succinate + Quinone => Fumarate + Hydroquinone. Quinone + Succinate <=> Hydroquinone + Fumarate (R02164, EC 1.3.5.1). Catalysed by succinate dehydrogenase flavoprotein subunit: sdhA (RFB14_18270); succinate dehydrogenase iron-sulfur subunit: sdhB (RFB14_18265); succinate dehydrogenase cytochrome b subunit: RFB14_18275.
- Ubiquinone + NADH + H+ => Ubiquinol + NAD+. Ubiquinone + NADH + H+ + 4 H+ <=> Ubiquinol + NAD+ + 4 H+ (R11945, EC 7.1.1.2). Catalysed by NADH-quinone oxidoreductase subunit H: nuoH (RFB14_01900); NADH-quinone oxidoreductase subunit I: nuoI (RFB14_01905); NADH-quinone oxidoreductase subunit K: nuoK (RFB14_01915); NADH-quinone oxidoreductase subunit L: nuoL (RFB14_01920); NADH-quinone oxidoreductase subunit M: RFB14_01925; NADH-quinone oxidoreductase subunit N: nuoN (RFB14_01930).

[Other genes on the map]
- RFB14_24005: cytochrome d ubiquinol oxidase subunit II [K00426; EC 7.1.1.7]
- atpB (RFB14_01835): F-type H+-transporting ATPase subunit a [K02108]
- atpF (RFB14_01845): F-type H+-transporting ATPase subunit b [K02109]
- atpE (RFB14_01840): F-type H+-transporting ATPase subunit c [K02110]
- atpA (RFB14_01855): F-type H+/Na+-transporting ATPase subunit alpha [K02111; EC 7.1.2.2, 7.2.2.1]
- atpD (RFB14_01865): F-type H+/Na+-transporting ATPase subunit beta [K02112; EC 7.1.2.2, 7.2.2.1]
- RFB14_01850: F0F1 ATP synthase subunit delta [K02113]
- atpG (RFB14_01860): F-type H+-transporting ATPase subunit gamma [K02115]
- cyoE (RFB14_04010): heme o synthase [K02257; EC 2.5.1.141]
- cyoE (RFB14_24460): heme o synthase [K02257; EC 2.5.1.141]
- ctaD (RFB14_03975): cytochrome c oxidase subunit I [K02274; EC 7.1.1.9]
- RFB14_20100: cupredoxin domain-containing protein [K02275; EC 7.1.1.9]
- cyoC (RFB14_20000): cytochrome o ubiquinol oxidase subunit III [K02299]
- cyoD (RFB14_19995): cytochrome o ubiquinol oxidase subunit IV [K02300]
- qoxA (RFB14_20010): cytochrome aa3-600 menaquinol oxidase subunit II [K02826; EC 7.1.1.5]

[Modules complete in this genome]
- Cytochrome c oxidase, prokaryotes (M00155)
- F-type ATPase, prokaryotes and chloroplasts (M00157)
